Hydrogen sulfide biosynthesis in Pseudoalteromonas caenipelagi

Class: Sulfur metabolism. Proteins placed by automatic annotation (unreviewed entries).

Sub-pathway: sulfite from sulfate
Step 1 of 3: sulfate adenylyltransferase (EC 2.7.7.4). Genes: cysN (HG263_11575, A0A849VBY8), cysD (HG263_11570, A0A849VEF8)
  sulfate + ATP + H(+) = adenosine 5'-phosphosulfate + diphosphate [RHEA:18133]
Step 2 of 3: adenylyl-sulfate kinase (EC 2.7.1.25). Genes: cysC (HG263_11585, A0A849VHG9)
  adenosine 5'-phosphosulfate + ATP = 3'-phosphoadenylyl sulfate + ADP + H(+) [RHEA:24152]
Step 3 of 3: phosphoadenylyl-sulfate reductase (thioredoxin) (EC 1.8.4.8). Genes: cysH (HG263_20525, A0A849VHL9)
  [thioredoxin]-disulfide + sulfite + adenosine 3',5'-bisphosphate + 2 H(+) = [thioredoxin]-dithiol + 3'-phosphoadenylyl sulfate [RHEA:11724]

Sub-pathway: hydrogen sulfide from sulfite (NADPH route)
Step 1 of 1: assimilatory sulfite reductase (NADPH) (EC 1.8.1.2). Genes: HG263_20515 (A0A849VJC3), cysI (HG263_20520, A0A849VMM9)
  hydrogen sulfide + 3 NADP(+) + 3 H2O = sulfite + 3 NADPH + 4 H(+) [RHEA:13801]
